A KEGG organism pathway
Organism: Sphingopyxis macrogoltabida 203 (Prokaryotes > Bacteria > Alphaproteobacteria > Sphingopyxis)
Projected from a reference pathway through KEGG orthologs, so not all of it need apply to this organism.

[Reactions]
  Succinate + Quinone => Fumarate + Hydroquinone. Quinone + Succinate <=> Hydroquinone + Fumarate (R02164, EC 1.3.5.1). Catalysed by succinate dehydrogenase flavoprotein subunit: LH19_19840; succinate dehydrogenase iron-sulfur subunit: LH19_01335; succinate dehydrogenase cytochrome b subunit: LH19_19850; succinate dehydrogenase membrane anchor subunit: LH19_19845.
  Ubiquinone + NADH + H+ => Ubiquinol + NAD+. Ubiquinone + NADH + H+ + 4 H+ <=> Ubiquinol + NAD+ + 4 H+ (R11945, EC 7.1.1.2). Catalysed by NADH-quinone oxidoreductase subunit A: LH19_09520; NADH-quinone oxidoreductase subunit B: LH19_09515; NADH-quinone oxidoreductase subunit C: LH19_09510; NADH-quinone oxidoreductase subunit D: LH19_09505; NADH-quinone oxidoreductase subunit E: LH19_09495; NADH-quinone oxidoreductase subunit F: LH19_09490; NADH-quinone oxidoreductase subunit G: LH19_09485; NADH-quinone oxidoreductase subunit H: LH19_09480; NADH-quinone oxidoreductase subunit I: LH19_09475; NADH-quinone oxidoreductase subunit J: LH19_09470; NADH-quinone oxidoreductase subunit K: LH19_09465; NADH-quinone oxidoreductase subunit L: LH19_09460; NADH-quinone oxidoreductase subunit M: LH19_09455; NADH-quinone oxidoreductase subunit N: LH19_09450.

[Other genes on the map]
  LH19_20735: pyridine nucleotide-disulfide oxidoreductase [K03885; EC 1.6.5.9]
  LH19_09780: ubiquinol-cytochrome c reductase iron-sulfur subunit [K00411; EC 7.1.1.8]
  LH19_09775: cytochrome B [K00412]
  LH19_09770: cytochrome C [K00413]
  LH19_15030: protoheme IX farnesyltransferase [K02257; EC 2.5.1.141]
  LH19_15020: cytochrome B562 [K02276; EC 7.1.1.9]
  LH19_15035: cytochrome C oxidase subunit I [K02274; EC 7.1.1.9]
  LH19_11210: cytochrome B561 [K15408; EC 7.1.1.9]
  LH19_11215: cytochrome C oxidase subunit II [K02275; EC 7.1.1.9]
  LH19_15040: cytochrome C oxidase subunit II [K02275; EC 7.1.1.9]
  LH19_15025: cytochrome C oxidase assembly protein [K02258]
  LH19_01265: heme A synthase [K02259; EC 1.17.99.9]
  LH19_20455: peptidase S41 [K00404; EC 7.1.1.9]
  LH19_20450: peptidase S41 [K00405]
  LH19_20445: Cbb3-type cytochrome oxidase subunit 3 [K00407]
  LH19_20440: cytochrome Cbb3 [K00406]
  LH19_24765: cytochrome D ubiquinol oxidase subunit I [K00425; EC 7.1.1.7]
  LH19_24770: cytochrome BD ubiquinol oxidase subunit II [K00426; EC 7.1.1.7]
  LH19_02775: cytochrome c, class I [K08738]
  LH19_02780: cytochrome C [K08738]
  LH19_19250: ATP F0F1 synthase subunit alpha [K02111; EC 7.1.2.2, 7.2.2.1]
  LH19_19260: ATP synthase F0F1 subunit beta [K02112; EC 7.1.2.2, 7.2.2.1]
  LH19_19255: ATP synthase F0F1 subunit gamma [K02115]
  LH19_19245: ATP synthase subunit delta [K02113]
  atpC (LH19_19265): ATP synthase F0F1 subunit epsilon [K02114]
  LH19_08895: ATP synthase F0F1 subunit A [K02108]
  LH19_08905: ATPase [K02109]
  LH19_08910: ATP synthase subunit B [K02109]
  LH19_08900: ATP synthase subunit C [K02110]
  LH19_00265: inorganic pyrophosphatase [K01507; EC 3.6.1.1]
  LH19_13140: polyphosphate kinase [K00937; EC 2.7.4.1]
  LH19_18325: polyphosphate kinase [K22468; EC 2.7.4.34]

Name of this pathway: Oxidative phosphorylation - Sphingopyxis macrogoltabida 203
KEGG pathway smaz00190
Class: Metabolism > Energy metabolism

[Modules complete in this genome]
  Cytochrome c oxidase, cbb3-type (M00156)
  NADH:quinone oxidoreductase, prokaryotes (M00144)
  Succinate dehydrogenase, prokaryotes (M00149)
  Cytochrome bc1 complex respiratory unit (M00151)
  Cytochrome c oxidase, prokaryotes (M00155)
  F-type ATPase, prokaryotes and chloroplasts (M00157)
